A KEGG organism pathway
Organism: Phocaeicola salanitronis (Prokaryotes > Bacteria > Bacteroidota > Phocaeicola)
Genes are placed on KEGG's reference pathway by orthology. The organism may not use every step.

Genes:
- Bacsa_2000: preprotein translocase, SecY subunit [K03076]
- Bacsa_2512: preprotein translocase, SecE subunit [K03073]
- Bacsa_0006: preprotein translocase, SecG subunit [K03075]
- Bacsa_2504: protein-export membrane protein SecD [K12257]
- Bacsa_1246: preprotein translocase, YajC subunit [K03210]
- Bacsa_0767: Membrane protein oxaA [K03217]
- Bacsa_0188: Protein translocase subunit secA [K03070; EC 7.4.2.8]
- Bacsa_0040: signal recognition particle protein [K03106; EC 3.6.5.4]
- Bacsa_0579: signal recognition particle-docking protein FtsY [K03110]
- Bacsa_2581: Sec-independent protein translocase protein tatA/E-like protein [K03116]
- Bacsa_2582: Sec-independent protein translocase, TatC subunit [K03118]
- Bacsa_2338: signal peptidase I [K03100; EC 3.4.21.89]
- Bacsa_2339: signal peptidase I [K03100; EC 3.4.21.89]
- Bacsa_3593: Lipoprotein signal peptidase [K03101; EC 3.4.23.36]

Name of this pathway: Protein export - Phocaeicola salanitronis
KEGG pathway bsa03060
Class: Genetic Information Processing > Folding, sorting and degradation
